A KEGG organism pathway
Organism: Corynebacterium canis (Prokaryotes > Bacteria > Actinomycetota > Corynebacterium)
Derived from the reference map by orthology, which does not show that the pathway is active here.

Reactions
* L-Selenocysteine => L-Alanine + Hydrogen selenide. L-Selenocysteine + Reduced acceptor <=> Hydrogen selenide + L-Alanine + Acceptor (R03599, EC 4.4.1.16). Catalysed by cysteine desulfurase / selenocysteine lyase: csd2 (CCANI_07440).
* Selenate => Adenylyl selenate. ATP + Selenate <=> Diphosphate + Adenylyl selenate (R04929, EC 2.7.7.4). Catalysed by sulfate adenylyltransferase subunit 1: cysNC (CCANI_05940); sulfate adenylyltransferase subunit 2: cysD (CCANI_05935).
* L-Selenocysteine => L-Selenocystathionine. O-Phosphorylhomoserine + L-Selenocysteine <=> L-Selenocystathionine + Orthophosphate (R04944, EC 2.5.1.48). Catalysed by cystathionine gamma-synthase: metB (CCANI_11015).
* L-Selenocystathionine => Selenohomocysteine. L-Selenocystathionine + H2O <=> Selenohomocysteine + Ammonia + Pyruvate (R04941, EC 4.4.1.13). Catalysed by cysteine-S-conjugate beta-lyase: patB (CCANI_10390).
* Selenohomocysteine => L-Selenomethionine. Selenohomocysteine + 5-Methyltetrahydropteroyltri-L-glutamate <=> L-Selenomethionine + Tetrahydropteroyltri-L-glutamate (R09365, EC 2.1.1.13, 2.1.1.14). Catalysed by 5-methyltetrahydrofolate--homocysteine methyltransferase: metH (CCANI_07220); 5-methyltetrahydropteroyltriglutamate--homocysteine methyltransferase: metE (CCANI_10245).
* L-Selenomethionine => Selenomethionyl-tRNA(Met). ATP + L-Selenomethionine + tRNA(Met) <=> AMP + Diphosphate + Selenomethionyl-tRNA(Met) (R04773, EC 6.1.1.10). Catalysed by methionyl-tRNA synthetase: metG (CCANI_04275).
* L-Selenocysteine => L-Selenocystathionine. O-Succinyl-L-homoserine + L-Selenocysteine <=> L-Selenocystathionine + Succinate (R04946, EC 2.5.1.48). Catalysed by cystathionine gamma-synthase: metB.
* Selenite => Hydrogen selenide. Hydrogen selenide + 3 NADP+ + 3 H2O <=> Selenite + 3 NADPH + 5 H+ (R03596, EC 1.8.1.9). Catalysed by thioredoxin reductase (NADPH): trxB2 (CCANI_13745).
* Methylselenic acid => Methaneselenol. 2 NADPH + 2 H+ + Methylselenic acid <=> 2 NADP+ + 2 H2O + Methaneselenol (R09372, EC 1.8.1.9). Catalysed by thioredoxin reductase (NADPH): trxB2.

Name of this pathway: Selenocompound metabolism - Corynebacterium canis
KEGG pathway ccaw00450
Class: Metabolism > Metabolism of other amino acids
